Polyketide sugar unit biosynthesis - Sulfobacillus thermotolerans
KEGG pathway sthr00523
Organism: Sulfobacillus thermotolerans (Prokaryotes > Bacteria > Clostridia > Sulfobacillus)
The steps and any description are KEGG's general ones. This genome's genes are matched to them by orthology.
Class: Metabolism > Metabolism of terpenoids and polyketides

dTDP-L-Rha biosynthesis, Glc-1P => dTDP-L-Rha (module M00793, complete in this genome):
1. D-Glucose 1-phosphate => dTDP-glucose. dTTP + D-Glucose 1-phosphate <=> Diphosphate + dTDP-glucose (R02328, EC 2.7.7.24). Catalysed by glucose-1-phosphate thymidylyltransferase: BXT84_05450.
2. dTDP-glucose => dTDP-4-oxo-6-deoxy-D-glucose. dTDP-glucose <=> dTDP-4-oxo-6-deoxy-D-glucose + H2O (R06513, EC 4.2.1.46). Catalysed by dTDP-glucose 4,6-dehydratase: BXT84_05460.
3. dTDP-4-oxo-6-deoxy-D-glucose <=> dTDP-4-dehydro-beta-L-rhamnose (R06514, EC 5.1.3.13). Catalysed by dTDP-4-dehydrorhamnose 3,5-epimerase: BXT84_05455.
4. dTDP-4-dehydro-beta-L-rhamnose => dTDP-L-rhamnose. dTDP-L-rhamnose + NADP+ <=> dTDP-4-dehydro-beta-L-rhamnose + NADPH + H+ (R02777, EC 1.1.1.133). Catalysed by dTDP-4-dehydrorhamnose reductase: BXT84_14760.

Modules complete in this genome:
  dTDP-L-Rha biosynthesis, Glc-1P => dTDP-L-Rha (M00793)
